Fatty acid beta-oxidation in Roseospira visakhapatnamensis

Class: Lipid metabolism. Proteins placed by automatic annotation (unreviewed entries).

Member: 3-hydroxyacyl-CoA dehydrogenase (EC 1.1.1.35). Genes: GGD89_001291 (A0A7W6W9A3)
  a (3S)-3-hydroxyacyl-CoA + NAD(+) = a 3-oxoacyl-CoA + NADH + H(+) [RHEA:22432]
